A KEGG organism pathway
Organism: Thermobispora bispora (Prokaryotes > Bacteria > Actinomycetota > Thermobispora)
Derived from the reference map by orthology, which does not show that the pathway is active here.

[Genes]
* Tbis_1890: sulfatase [K01137; EC 3.1.6.14]
* Tbis_3353: Beta-N-acetylhexosaminidase [K12373; EC 3.2.1.52]

Name of this pathway: Lysosome - Thermobispora bispora
KEGG pathway tbi04142
Class: Cellular Processes > Transport and catabolism
